Fatty acid biosynthesis - Corynebacterium casei
KEGG pathway ccg00061
Organism: Corynebacterium casei (Prokaryotes > Bacteria > Actinomycetota > Corynebacterium)
Projected from a reference pathway through KEGG orthologs, so not all of it need apply to this organism.
Class: Metabolism > Lipid metabolism

[Fatty acid biosynthesis, elongation (module M00083, complete in this genome)]
Step 1: Acetyl-[acyl-carrier protein] + Malonyl-[acyl-carrier protein] => Acetoacetyl-[acp]. Acetyl-[acyl-carrier protein] + Malonyl-[acyl-carrier protein] <=> Acetoacetyl-[acp] + CO2 + Acyl-carrier protein (R04355, EC 2.3.1.-). Catalysed by fatty acid synthase, bacteria type: CCASEI_02190, CCASEI_11355.
Step 2: Acetoacetyl-[acp] <=> (3R)-3-Hydroxybutanoyl-[acyl-carrier protein]. (3R)-3-Hydroxybutanoyl-[acyl-carrier protein] + NADP+ <=> Acetoacetyl-[acp] + NADPH + H+ (R04533, EC 1.1.1.100, 2.3.1.-). Catalysed by 3-oxoacyl-[acyl-carrier protein] reductase: CCASEI_09950; fatty acid synthase, bacteria type: CCASEI_02190, CCASEI_11355.
Step 3: (3R)-3-Hydroxybutanoyl-[acyl-carrier protein] <=> But-2-enoyl-[acyl-carrier protein]. (3R)-3-Hydroxybutanoyl-[acyl-carrier protein] <=> But-2-enoyl-[acyl-carrier protein] + H2O (R04428, EC 2.3.1.-). Catalysed by fatty acid synthase, bacteria type: CCASEI_02190, CCASEI_11355.
Step 4: But-2-enoyl-[acyl-carrier protein] <=> Butyryl-[acp]. Butyryl-[acp] + NAD+ <=> But-2-enoyl-[acyl-carrier protein] + NADH + H+ (R04429, EC 2.3.1.-). Catalysed by fatty acid synthase, bacteria type: CCASEI_02190, CCASEI_11355.
Step 5: Butyryl-[acp] + Malonyl-[acyl-carrier protein] => 3-Oxohexanoyl-[acp]. Butyryl-[acp] + Malonyl-[acyl-carrier protein] <=> 3-Oxohexanoyl-[acp] + CO2 + Acyl-carrier protein (R04952, EC 2.3.1.-). Catalysed by fatty acid synthase, bacteria type: CCASEI_02190, CCASEI_11355.
Step 6: 3-Oxohexanoyl-[acp] <=> (3R)-3-Hydroxyhexanoyl-[acyl-carrier protein]. (3R)-3-Hydroxyhexanoyl-[acyl-carrier protein] + NADP+ <=> 3-Oxohexanoyl-[acp] + NADPH + H+ (R04953, EC 1.1.1.100, 2.3.1.-). Catalysed by 3-oxoacyl-[acyl-carrier protein] reductase: CCASEI_09950; fatty acid synthase, bacteria type: CCASEI_02190, CCASEI_11355.
Step 7: (3R)-3-Hydroxyhexanoyl-[acyl-carrier protein] <=> trans-Hex-2-enoyl-[acp]. (3R)-3-Hydroxyhexanoyl-[acyl-carrier protein] <=> trans-Hex-2-enoyl-[acp] + H2O (R04954, EC 2.3.1.-). Catalysed by fatty acid synthase, bacteria type: CCASEI_02190, CCASEI_11355.
Step 8: trans-Hex-2-enoyl-[acp] <=> Hexanoyl-[acp]. Hexanoyl-[acp] + NAD+ <=> trans-Hex-2-enoyl-[acp] + NADH + H+ (R04955, EC 2.3.1.-). Catalysed by fatty acid synthase, bacteria type: CCASEI_02190, CCASEI_11355.
Step 9: Hexanoyl-[acp] + Malonyl-[acyl-carrier protein] => 3-Oxooctanoyl-[acp]. Hexanoyl-[acp] + Malonyl-[acyl-carrier protein] <=> 3-Oxooctanoyl-[acp] + CO2 + Acyl-carrier protein (R04957, EC 2.3.1.-). Catalysed by fatty acid synthase, bacteria type: CCASEI_02190, CCASEI_11355.
Step 10: 3-Oxooctanoyl-[acp] <=> (3R)-3-Hydroxyoctanoyl-[acyl-carrier protein]. (3R)-3-Hydroxyoctanoyl-[acyl-carrier protein] + NADP+ <=> 3-Oxooctanoyl-[acp] + NADPH + H+ (R04536, EC 1.1.1.100, 2.3.1.-). Catalysed by 3-oxoacyl-[acyl-carrier protein] reductase: CCASEI_09950; fatty acid synthase, bacteria type: CCASEI_02190, CCASEI_11355.
Step 11: (3R)-3-Hydroxyoctanoyl-[acyl-carrier protein] <=> trans-Oct-2-enoyl-[acp]. (3R)-3-Hydroxyoctanoyl-[acyl-carrier protein] <=> trans-Oct-2-enoyl-[acp] + H2O (R04537, EC 2.3.1.-). Catalysed by fatty acid synthase, bacteria type: CCASEI_02190, CCASEI_11355.
Step 12: trans-Oct-2-enoyl-[acp] <=> Octanoyl-[acp]. Octanoyl-[acp] + NAD+ <=> trans-Oct-2-enoyl-[acp] + NADH + H+ (R04958, EC 2.3.1.-). Catalysed by fatty acid synthase, bacteria type: CCASEI_02190, CCASEI_11355.
Step 13: Octanoyl-[acp] + Malonyl-[acyl-carrier protein] => 3-Oxodecanoyl-[acp]. Octanoyl-[acp] + Malonyl-[acyl-carrier protein] <=> 3-Oxodecanoyl-[acp] + CO2 + Acyl-carrier protein (R04960, EC 2.3.1.-). Catalysed by fatty acid synthase, bacteria type: CCASEI_02190, CCASEI_11355.
Step 14: 3-Oxodecanoyl-[acp] <=> (3R)-3-Hydroxydecanoyl-[acyl-carrier protein]. (3R)-3-Hydroxydecanoyl-[acyl-carrier protein] + NADP+ <=> 3-Oxodecanoyl-[acp] + NADPH (R04534, EC 1.1.1.100, 2.3.1.-). Catalysed by 3-oxoacyl-[acyl-carrier protein] reductase: CCASEI_09950; fatty acid synthase, bacteria type: CCASEI_02190, CCASEI_11355.
Step 15: (3R)-3-Hydroxydecanoyl-[acyl-carrier protein] <=> trans-Dec-2-enoyl-[acp]. (3R)-3-Hydroxydecanoyl-[acyl-carrier protein] <=> trans-Dec-2-enoyl-[acp] + H2O (R04535, EC 2.3.1.-). Catalysed by fatty acid synthase, bacteria type: CCASEI_02190, CCASEI_11355.
Step 16: trans-Dec-2-enoyl-[acp] <=> Decanoyl-[acp]. Decanoyl-[acp] + NAD+ <=> trans-Dec-2-enoyl-[acp] + NADH + H+ (R04961, EC 2.3.1.-). Catalysed by fatty acid synthase, bacteria type: CCASEI_02190, CCASEI_11355.
Step 17: Decanoyl-[acp] + Malonyl-[acyl-carrier protein] => 3-Oxododecanoyl-[acp]. Decanoyl-[acp] + Malonyl-[acyl-carrier protein] <=> 3-Oxododecanoyl-[acp] + CO2 + Acyl-carrier protein (R04963, EC 2.3.1.-). Catalysed by fatty acid synthase, bacteria type: CCASEI_02190, CCASEI_11355.
Step 18: 3-Oxododecanoyl-[acp] <=> (3R)-3-Hydroxydodecanoyl-[acyl-carrier protein]. (3R)-3-Hydroxydodecanoyl-[acyl-carrier protein] + NADP+ <=> 3-Oxododecanoyl-[acp] + NADPH + H+ (R04964, EC 1.1.1.100, 2.3.1.-). Catalysed by 3-oxoacyl-[acyl-carrier protein] reductase: CCASEI_09950; fatty acid synthase, bacteria type: CCASEI_02190, CCASEI_11355.
Step 19: (3R)-3-Hydroxydodecanoyl-[acyl-carrier protein] <=> trans-Dodec-2-enoyl-[acp]. (3R)-3-Hydroxydodecanoyl-[acyl-carrier protein] <=> trans-Dodec-2-enoyl-[acp] + H2O (R04965, EC 2.3.1.-). Catalysed by fatty acid synthase, bacteria type: CCASEI_02190, CCASEI_11355.
Step 20: trans-Dodec-2-enoyl-[acp] <=> Dodecanoyl-[acyl-carrier protein]. Dodecanoyl-[acyl-carrier protein] + NAD+ <=> trans-Dodec-2-enoyl-[acp] + NADH + H+ (R04724, EC 2.3.1.-). Catalysed by fatty acid synthase, bacteria type: CCASEI_02190, CCASEI_11355.
Step 21: Dodecanoyl-[acyl-carrier protein] + Malonyl-[acyl-carrier protein] => 3-Oxotetradecanoyl-[acp]. Dodecanoyl-[acyl-carrier protein] + Malonyl-[acyl-carrier protein] <=> 3-Oxotetradecanoyl-[acp] + CO2 + Acyl-carrier protein (R04726, EC 2.3.1.-). Catalysed by fatty acid synthase, bacteria type: CCASEI_02190, CCASEI_11355.
Step 22: 3-Oxotetradecanoyl-[acp] <=> (3R)-3-Hydroxytetradecanoyl-[acyl-carrier protein]. (3R)-3-Hydroxytetradecanoyl-[acyl-carrier protein] + NADP+ <=> 3-Oxotetradecanoyl-[acp] + NADPH + H+ (R04566, EC 1.1.1.100, 2.3.1.-). Catalysed by 3-oxoacyl-[acyl-carrier protein] reductase: CCASEI_09950; fatty acid synthase, bacteria type: CCASEI_02190, CCASEI_11355.
Step 23: (3R)-3-Hydroxytetradecanoyl-[acyl-carrier protein] <=> trans-Tetradec-2-enoyl-[acp]. (3R)-3-Hydroxytetradecanoyl-[acyl-carrier protein] <=> trans-Tetradec-2-enoyl-[acp] + H2O (R04568, EC 2.3.1.-). Catalysed by fatty acid synthase, bacteria type: CCASEI_02190, CCASEI_11355.
Step 24: trans-Tetradec-2-enoyl-[acp] <=> Tetradecanoyl-[acp]. Tetradecanoyl-[acp] + NAD+ <=> trans-Tetradec-2-enoyl-[acp] + NADH + H+ (R04966, EC 2.3.1.-). Catalysed by fatty acid synthase, bacteria type: CCASEI_02190, CCASEI_11355.
Step 25: Tetradecanoyl-[acp] + Malonyl-[acyl-carrier protein] => 3-Oxohexadecanoyl-[acp]. Tetradecanoyl-[acp] + Malonyl-[acyl-carrier protein] <=> 3-Oxohexadecanoyl-[acp] + CO2 + Acyl-carrier protein (R04968, EC 2.3.1.-). Catalysed by fatty acid synthase, bacteria type: CCASEI_02190, CCASEI_11355.
Step 26: 3-Oxohexadecanoyl-[acp] <=> (3R)-3-Hydroxypalmitoyl-[acyl-carrier protein]. (3R)-3-Hydroxypalmitoyl-[acyl-carrier protein] + NADP+ <=> 3-Oxohexadecanoyl-[acp] + NADPH + H+ (R04543, EC 1.1.1.100, 2.3.1.-). Catalysed by 3-oxoacyl-[acyl-carrier protein] reductase: CCASEI_09950; fatty acid synthase, bacteria type: CCASEI_02190, CCASEI_11355.
Step 27: (3R)-3-Hydroxypalmitoyl-[acyl-carrier protein] <=> trans-Hexadec-2-enoyl-[acp]. (3R)-3-Hydroxypalmitoyl-[acyl-carrier protein] <=> trans-Hexadec-2-enoyl-[acp] + H2O (R04544, EC 2.3.1.-). Catalysed by fatty acid synthase, bacteria type: CCASEI_02190, CCASEI_11355.
Step 28: trans-Hexadec-2-enoyl-[acp] <=> Hexadecanoyl-[acp]. Hexadecanoyl-[acp] + NAD+ <=> trans-Hexadec-2-enoyl-[acp] + NADH + H+ (R04969, EC 2.3.1.-). Catalysed by fatty acid synthase, bacteria type: CCASEI_02190, CCASEI_11355.

[Fatty acid biosynthesis, initiation (module M00082, partly present)]
Step 1: Acetyl-CoA <=> Malonyl-CoA. ATP + Acetyl-CoA + HCO3- <=> ADP + Orthophosphate + Malonyl-CoA (R00742, EC 6.4.1.2). Catalysed by acetyl-CoA/propionyl-CoA/long-chain acyl-CoA carboxylase, biotin carboxylase, biotin carboxyl carrier protein: CCASEI_03530, CCASEI_13285.
Step 2: Malonyl-CoA => Malonyl-[acyl-carrier protein]. Malonyl-CoA + Acyl-carrier protein <=> CoA + Malonyl-[acyl-carrier protein] (R01626, EC 2.3.1.-). Catalysed by fatty acid synthase, bacteria type: CCASEI_02190, CCASEI_11355.
Step 3: From the substrate of step 1: Acetyl-CoA => Acetyl-[acyl-carrier protein]. Acetyl-CoA + Acyl-carrier protein <=> CoA + Acetyl-[acyl-carrier protein] (R01624, EC 2.3.1.-). Catalysed by fatty acid synthase, bacteria type: CCASEI_02190, CCASEI_11355.
Step 4: Acetyl-[acyl-carrier protein] + Malonyl-[acyl-carrier protein] => Acetoacetyl-[acp]. Reaction R04355 (CCASEI_02190, CCASEI_11355), as in step 1 of module M00083.

[Further reactions]
* Hexadecanoic acid => Palmitoyl-CoA. ATP + Hexadecanoic acid + CoA <=> AMP + Palmitoyl-CoA + Diphosphate (R01280, EC 6.2.1.3). Catalysed by long-chain-fatty-acid---CoA ligase: CCASEI_02225, CCASEI_02230, CCASEI_02235, CCASEI_04455.
* 3-Oxoacyl-[acyl-carrier protein] <=> (3R)-3-Hydroxyacyl-[acyl-carrier protein]. (3R)-3-Hydroxyacyl-[acyl-carrier protein] + NADP+ <=> 3-Oxoacyl-[acyl-carrier protein] + NADPH + H+ (R02767, EC 1.1.1.100). Catalysed by 3-oxoacyl-[acyl-carrier protein] reductase: CCASEI_09950.
* Hexadecanoyl-[acp] + Malonyl-[acyl-carrier protein] => 3-Oxostearoyl-[acp]. Hexadecanoyl-[acp] + Malonyl-[acyl-carrier protein] <=> 3-Oxostearoyl-[acp] + Acyl-carrier protein + CO2 (R07762, EC 2.3.1.-). Catalysed by fatty acid synthase, bacteria type: CCASEI_02190, CCASEI_11355.
* 3-Oxostearoyl-[acp] <=> (3R)-3-Hydroxyoctadecanoyl-[acyl-carrier protein]. 3-Oxostearoyl-[acp] + NADPH + H+ <=> (3R)-3-Hydroxyoctadecanoyl-[acyl-carrier protein] + NADP+ (R07763, EC 1.1.1.100, 2.3.1.-). Catalysed by 3-oxoacyl-[acyl-carrier protein] reductase: CCASEI_09950; fatty acid synthase, bacteria type: CCASEI_02190, CCASEI_11355.
* (3R)-3-Hydroxyoctadecanoyl-[acyl-carrier protein] <=> (2E)-Octadecenoyl-[acp]. (3R)-3-Hydroxyoctadecanoyl-[acyl-carrier protein] <=> (2E)-Octadecenoyl-[acp] + H2O (R07764, EC 2.3.1.-). Catalysed by fatty acid synthase, bacteria type: CCASEI_02190, CCASEI_11355.
* (2E)-Octadecenoyl-[acp] <=> Octadecanoyl-[acyl-carrier protein]. (2E)-Octadecenoyl-[acp] + NADH + H+ <=> Octadecanoyl-[acyl-carrier protein] + NAD+ (R07765, EC 2.3.1.-). Catalysed by fatty acid synthase, bacteria type: CCASEI_02190, CCASEI_11355.
* Hexadecanoyl-[acp] => Palmitoyl-CoA. Hexadecanoyl-[acp] + CoA <=> Palmitoyl-CoA + Acyl-carrier protein (R10700, EC 2.3.1.-). Catalysed by fatty acid synthase, bacteria type: CCASEI_02190, CCASEI_11355.
* Long-chain fatty acid => Long-chain acyl-CoA. ATP + Long-chain fatty acid + CoA <=> AMP + Diphosphate + Long-chain acyl-CoA (R00390, EC 6.2.1.3). Catalysed by long-chain-fatty-acid---CoA ligase: CCASEI_02225, CCASEI_02230, CCASEI_02235, CCASEI_04455.
* Malonyl-CoA + Acetyl-CoA => Long-chain acyl-CoA. Acetyl-CoA + n Malonyl-CoA + n NADPH + n NADH + 2n H+ <=> Long-chain acyl-CoA + n CoA + n CO2 + n NADP+ + n NAD+ + n H2O (R12328, EC 2.3.1.-). Catalysed by fatty acid synthase, bacteria type: CCASEI_02190, CCASEI_11355.

[Compounds on the reference map, across all species]
Acetyl-CoA; Malonyl-CoA; Palmitoyl-CoA; Acyl-[acyl-carrier protein]; Acyl-carrier protein; Hexadecanoic acid; Malonate; Long-chain fatty acid; 3-Oxoacyl-[acyl-carrier protein]; trans-2,3-Dehydroacyl-[acyl-carrier protein]; (9Z)-Octadecenoic acid; Oleoyl-[acyl-carrier protein]; Malonyl-[acyl-carrier protein]; (3R)-3-Hydroxyacyl-[acyl-carrier protein]; Octadecanoic acid; Decanoic acid; Dodecanoic acid; Long-chain acyl-CoA; Acetyl-[acyl-carrier protein]; Octadecanoyl-[acyl-carrier protein]; cis-Dec-3-enoyl-[acp]; But-2-enoyl-[acyl-carrier protein]; (3R)-3-Hydroxybutanoyl-[acyl-carrier protein]; (3R)-3-Hydroxydecanoyl-[acyl-carrier protein]; (3R)-3-Hydroxyoctanoyl-[acyl-carrier protein]; (3R)-3-Hydroxypalmitoyl-[acyl-carrier protein]; (3R)-3-Hydroxytetradecanoyl-[acyl-carrier protein]; Dodecanoyl-[acyl-carrier protein]; Acetoacetyl-[acp]; Butyryl-[acp]; 3-Oxohexanoyl-[acp]; (3R)-3-Hydroxyhexanoyl-[acyl-carrier protein]; trans-Hex-2-enoyl-[acp]; Hexanoyl-[acp]; 3-Oxooctanoyl-[acp]; trans-Oct-2-enoyl-[acp]; Octanoyl-[acp]; 3-Oxodecanoyl-[acp]; trans-Dec-2-enoyl-[acp]; Decanoyl-[acp]; 3-Oxododecanoyl-[acp]; (3R)-3-Hydroxydodecanoyl-[acyl-carrier protein]; trans-Dodec-2-enoyl-[acp]; 3-Oxotetradecanoyl-[acp]; trans-Tetradec-2-enoyl-[acp]; Tetradecanoyl-[acp]; 3-Oxohexadecanoyl-[acp]; trans-Hexadec-2-enoyl-[acp]; Hexadecanoyl-[acp]; Octanoic acid; Tetradecanoic acid; (9Z)-Hexadecenoic acid; 3-Oxostearoyl-[acp]; (3R)-3-Hydroxyoctadecanoyl-[acyl-carrier protein]; (2E)-Octadecenoyl-[acp]; Hexadecenoyl-[acyl-carrier protein]; Long-chain acyl-[acyl-carrier protein]; n-7 Unsaturated acyl-[acyl-carrier protein]

[Modules complete in this genome]
* beta-Oxidation, acyl-CoA synthesis (M00086)
* Fatty acid biosynthesis, elongation (M00083)

[Related pathways]
* Citrate cycle (TCA cycle); Fatty acid degradation; Mycolic acid biosynthesis; beta-Alanine metabolism; Glycerolipid metabolism; Glycerophospholipid metabolism; Pyruvate metabolism; Lipoic acid metabolism
